Organism: Erwinia psidii. Proteins placed by automatic annotation (unreviewed entries).

Member: enoyl-[acyl-carrier-protein] reductase (NADH) (EC 1.3.1.9); trans-2-enoyl-CoA reductase (NAD(+)) (EC 1.3.1.44). Genes: fabV (EB241_08255, A0A3N6RZY5)
  a 2,3-saturated acyl-[ACP] + NAD(+) = a (2E)-enoyl-[ACP] + NADH + H(+) [RHEA:10240]
  a 2,3-saturated acyl-CoA + NAD(+) = a (2E)-enoyl-CoA + NADH + H(+) [RHEA:18177]
Member: beta-ketoacyl-[acyl-carrier-protein] synthase III (EC 2.3.1.180). Genes: fabH (EB241_13825, A0A3N6TQT4)
  malonyl-[ACP] + acetyl-CoA + H(+) = 3-oxobutanoyl-[ACP] + CO2 + CoA [RHEA:12080]
Member: 3-hydroxyacyl-[acyl-carrier-protein] dehydratase (EC 4.2.1.59); trans-2-decenoyl-[acyl-carrier-protein] isomerase (EC 5.3.3.14). Genes: fabA (EB241_10390, A0A3N6RYC3)
  a (3R)-hydroxyacyl-[ACP] = a (2E)-enoyl-[ACP] + H2O [RHEA:13097]
  (3R)-hydroxydecanoyl-[ACP] = (2E)-decenoyl-[ACP] + H2O [RHEA:41860]
  (2E)-decenoyl-[ACP] = (3Z)-decenoyl-[ACP] [RHEA:23568]
Member: 3-oxoacyl-[acyl-carrier-protein] reductase (EC 1.1.1.100). Genes: fabG (EB241_13835, A0A3N6RX04)
  a (3R)-hydroxyacyl-[ACP] + NADP(+) = a 3-oxoacyl-[ACP] + NADPH + H(+) [RHEA:17397]
Member: beta-ketoacyl-[acyl-carrier-protein] synthase I (EC 2.3.1.41). Genes: EB241_01370 (A0A3N6S4Z1)
  a fatty acyl-[ACP] + malonyl-[ACP] + H(+) = a 3-oxoacyl-[ACP] + holo-[ACP] + CO2 [RHEA:22836]
  (3Z)-decenoyl-[ACP] + malonyl-[ACP] + H(+) = 3-oxo-(5Z)-dodecenoyl-[ACP] + holo-[ACP] + CO2 [RHEA:54940]
Member: beta-ketoacyl-[acyl-carrier-protein] synthase I (EC 2.3.1.41); beta-ketoacyl-[acyl-carrier-protein] synthase II (EC 2.3.1.179). Genes: EB241_13845 (A0A3N6RX73)
  a fatty acyl-[ACP] + malonyl-[ACP] + H(+) = a 3-oxoacyl-[ACP] + holo-[ACP] + CO2 [RHEA:22836]
  (9Z)-hexadecenoyl-[ACP] + malonyl-[ACP] + H(+) = 3-oxo-(11Z)-octadecenoyl-[ACP] + holo-[ACP] + CO2 [RHEA:55040]
Member: [acyl-carrier-protein] S-malonyltransferase (EC 2.3.1.39). Genes: fabD (EB241_13830, A0A3N6SCC6)
  holo-[ACP] + malonyl-CoA = malonyl-[ACP] + CoA [RHEA:41792]
Other members. Genes: EB241_15195 (A0A3N6RWA7), EB241_20305 (A0A3N6SD08), acpP (EB241_13840, A0A3N6UXN5)

Pathway: fatty acid biosynthesis (lipid metabolism) in Erwinia psidii.
